Organism: Corynebacterium stationis. Proteins placed by automatic annotation (unreviewed entries).

Member: thymidylate synthase (EC 2.1.1.45). Genes: thyA (AYJ05_08105, A0A177IU19)
  dUMP + (6R)-5,10-methylene-5,6,7,8-tetrahydrofolate = 7,8-dihydrofolate + dTMP [RHEA:12104]
Member: thymidylate synthase (FAD) (EC 2.1.1.148). Genes: thyX (AYJ05_07730, A0A177I8I5)
  dUMP + (6R)-5,10-methylene-5,6,7,8-tetrahydrofolate + NADPH + H(+) = dTMP + (6S)-5,6,7,8-tetrahydrofolate + NADP(+) [RHEA:29043]

Pathway: dTTP biosynthesis (pyrimidine metabolism) in Corynebacterium stationis.
